Valine, leucine and isoleucine biosynthesis - Streptococcus equinus
KEGG pathway seqi00290
Organism: Streptococcus equinus (Prokaryotes > Bacteria > Bacilli > Streptococcus)
The steps and any description are KEGG's general ones. This genome's genes are matched to them by orthology.
Only part of this genome's gene assignments is listed here.
Class: Metabolism > Amino acid metabolism

Valine/isoleucine biosynthesis, pyruvate => valine / 2-oxobutanoate => isoleucine (module M00019, complete in this genome)
Step 1: Pyruvate => (S)-2-Acetolactate. (S)-2-Acetolactate + CO2 <=> 2 Pyruvate (R00226, EC 2.2.1.6). Catalysed by acetolactate synthase I/II/III large subunit: ilvB (A6J79_02280), A6J79_08490; acetolactate synthase I/III small subunit: A6J79_02275.
Step 2: (S)-2-Acetolactate <=> 3-Hydroxy-3-methyl-2-oxobutanoic acid (R05071, EC 1.1.1.86). Catalysed by ketol-acid reductoisomerase: A6J79_02270.
Step 3: 3-Hydroxy-3-methyl-2-oxobutanoic acid <=> (R)-2,3-Dihydroxy-3-methylbutanoate. (R)-2,3-Dihydroxy-3-methylbutanoate + NADP+ <=> 3-Hydroxy-3-methyl-2-oxobutanoic acid + NADPH + H+ (R04440, EC 1.1.1.86). Catalysed by ketol-acid reductoisomerase: A6J79_02270.
* Alternative to steps 2-3: (S)-2-Acetolactate => (R)-2,3-Dihydroxy-3-methylbutanoate. (R)-2,3-Dihydroxy-3-methylbutanoate + NADP+ <=> (S)-2-Acetolactate + NADPH + H+ (R04439, EC 1.1.1.86). Catalysed by ketol-acid reductoisomerase: A6J79_02270.
Step 4: (R)-2,3-Dihydroxy-3-methylbutanoate => 3-Methyl-2-oxobutanoic acid. (R)-2,3-Dihydroxy-3-methylbutanoate <=> 3-Methyl-2-oxobutanoic acid + H2O (R04441, EC 4.2.1.9). Catalysed by dihydroxy-acid dehydratase: ilvD (A6J79_00745), ilvD (A6J79_02285).
Step 5: 3-Methyl-2-oxobutanoic acid => L-Valine. L-Valine + 2-Oxoglutarate <=> 3-Methyl-2-oxobutanoic acid + L-Glutamate (R01214, EC 2.6.1.42). Catalysed by branched-chain amino acid aminotransferase: A6J79_05930.
Step 6: New starting compound: 2-Oxobutanoate => (S)-2-Aceto-2-hydroxybutanoate. Pyruvate + 2-Oxobutanoate <=> (S)-2-Aceto-2-hydroxybutanoate + CO2 (R08648, EC 2.2.1.6). Catalysed by acetolactate synthase I/II/III large subunit: ilvB, A6J79_08490; acetolactate synthase I/III small subunit: A6J79_02275.
Step 7: (S)-2-Aceto-2-hydroxybutanoate <=> (R)-3-Hydroxy-3-methyl-2-oxopentanoate (R05069, EC 1.1.1.86). Catalysed by ketol-acid reductoisomerase: A6J79_02270.
Step 8: (R)-3-Hydroxy-3-methyl-2-oxopentanoate <=> (R)-2,3-Dihydroxy-3-methylpentanoate. (R)-2,3-Dihydroxy-3-methylpentanoate + NADP+ <=> (R)-3-Hydroxy-3-methyl-2-oxopentanoate + NADPH + H+ (R05068, EC 1.1.1.86). Catalysed by ketol-acid reductoisomerase: A6J79_02270.
Step 9: (R)-2,3-Dihydroxy-3-methylpentanoate => (S)-3-Methyl-2-oxopentanoic acid. (R)-2,3-Dihydroxy-3-methylpentanoate <=> (S)-3-Methyl-2-oxopentanoic acid + H2O (R05070, EC 4.2.1.9). Catalysed by dihydroxy-acid dehydratase: ilvD.
Step 10: (S)-3-Methyl-2-oxopentanoic acid => L-Isoleucine. L-Isoleucine + 2-Oxoglutarate <=> (S)-3-Methyl-2-oxopentanoic acid + L-Glutamate (R02199, EC 2.6.1.42). Catalysed by branched-chain amino acid aminotransferase: A6J79_05930.

Leucine biosynthesis, 2-oxoisovalerate => 2-oxoisocaproate (module M00432, complete in this genome)
Step 1: 3-Methyl-2-oxobutanoic acid + Acetyl-CoA => alpha-Isopropylmalate. alpha-Isopropylmalate + CoA <=> Acetyl-CoA + 3-Methyl-2-oxobutanoic acid + H2O (R01213, EC 2.3.3.13). Catalysed by 2-isopropylmalate synthase: A6J79_07325.
Step 2: alpha-Isopropylmalate <=> (2R,3S)-3-Isopropylmalate. alpha-Isopropylmalate <=> 2-Isopropylmaleate + H2O (R03968, EC 4.2.1.33). Catalysed by 3-isopropylmalate/(R)-2-methylmalate dehydratase large subunit: leuC (A6J79_07340); 3-isopropylmalate/(R)-2-methylmalate dehydratase small subunit: leuD (A6J79_07345). Then: (2R,3S)-3-Isopropylmalate <=> 2-Isopropylmaleate + H2O (R04001, EC 4.2.1.33). Catalysed by 3-isopropylmalate/(R)-2-methylmalate dehydratase large subunit: leuC; 3-isopropylmalate/(R)-2-methylmalate dehydratase small subunit: leuD.
Step 3: (2R,3S)-3-Isopropylmalate => 4-Methyl-2-oxopentanoate. (2R,3S)-3-Isopropylmalate + NAD+ <=> (2S)-2-Isopropyl-3-oxosuccinate + NADH + H+ (R04426, EC 1.1.1.85). Catalysed by 3-isopropylmalate dehydrogenase: leuB (A6J79_07330). Then: 4-Methyl-2-oxopentanoate + CO2 <=> (2S)-2-Isopropyl-3-oxosuccinate (R01652). Non-enzymatic.

Isoleucine biosynthesis, pyruvate => 2-oxobutanoate (module M00535, partly present)
Step 1: Pyruvate => (R)-2-Methylmalate. Reaction R07399.
Step 2: (R)-2-Methylmalate => 2-Methylmaleate. (R)-2-Methylmalate <=> 2-Methylmaleate + H2O (R03896, EC 4.2.1.35). Catalysed by 3-isopropylmalate/(R)-2-methylmalate dehydratase large subunit: leuC; 3-isopropylmalate/(R)-2-methylmalate dehydratase small subunit: leuD.
Step 3: 2-Methylmaleate => D-erythro-3-Methylmalate. 2-Methylmaleate + H2O <=> D-erythro-3-Methylmalate (R03898, EC 4.2.1.35). Catalysed by 3-isopropylmalate/(R)-2-methylmalate dehydratase large subunit: leuC; 3-isopropylmalate/(R)-2-methylmalate dehydratase small subunit: leuD.
Step 4: D-erythro-3-Methylmalate => 2-Oxobutanoate. 2-Oxobutanoate + CO2 + NADH + H+ <=> D-erythro-3-Methylmalate + NAD+ (R00994, EC 1.1.1.85). Catalysed by 3-isopropylmalate dehydrogenase: leuB.

Further reactions
* L-Threonine => 2-Oxobutanoate. L-Threonine <=> 2-Oxobutanoate + Ammonia (R00996, EC 4.3.1.19). Catalysed by threonine dehydratase: A6J79_03770.
* 3-Methyl-2-oxobutanoic acid <=> L-Valine. L-Valine + Pyruvate <=> 3-Methyl-2-oxobutanoic acid + L-Alanine (R01215, EC 2.6.1.66). Catalysed by alanine-synthesizing transaminase: A6J79_00970.
* L-Leucine <=> 4-Methyl-2-oxopentanoate. L-Leucine + 2-Oxoglutarate <=> 4-Methyl-2-oxopentanoate + L-Glutamate (R01090, EC 2.6.1.42). Catalysed by branched-chain amino acid aminotransferase: A6J79_05930.

Modules complete in this genome
* Valine/isoleucine biosynthesis, pyruvate => valine / 2-oxobutanoate => isoleucine (M00019)
* Isoleucine biosynthesis, threonine => 2-oxobutanoate => isoleucine (M00570)
* Leucine biosynthesis, 2-oxoisovalerate => 2-oxoisocaproate (M00432)
